Predicted complex RARA-RARB-RARG
Organism: Homo sapiens
Complex Portal accession: CPX-20198

Components:
- RARA (Retinoic acid receptor alpha, UniProt P10276)
- RARB (Retinoic acid receptor beta, UniProt P10826)
- RARG (Retinoic acid receptor gamma, UniProt P13631)

hu.MAP: huMAP3_05113.1
Evidence: machine learning method evidence used in automatic assertion (ECO:0008004)